A KEGG organism pathway
Organism: Lycium barbarum (goji berry) (Eukaryotes > Plants > Eudicots > Nightshade family)
The steps and any description are KEGG's general ones. This genome's genes are matched to them by orthology.

## Reactions
* Lactosylceramide => Globotriaosylceramide. UDP-D-galactose + Lactosylceramide <=> UDP + Globotriaosylceramide (R05960, EC 2.4.1.228). Catalysed by lactosylceramide 4-alpha-galactosyltransferase: 132633805, 132623870, 132606804.
* Globotriaosylceramide => Lactosylceramide. H2O + Globotriaosylceramide <=> D-Galactose + Lactosylceramide (R05961, EC 3.2.1.22). Catalysed by alpha-galactosidase: 132611307, 132614071, 132614072, 132632456.
* Globoside => Globotriaosylceramide. H2O + Globoside <=> N-Acetyl-D-galactosamine + Globotriaosylceramide (R05963, EC 3.2.1.52). Catalysed by hexosaminidase: 132613873, 132640170, 132645086.
* Globoside => IV4-alpha-Gal-Gb4Cer. UDP-D-galactose + Globoside <=> UDP + IV4-alpha-Gal-Gb4Cer (R11376, EC 2.4.1.228). Catalysed by lactosylceramide 4-alpha-galactosyltransferase: 132633805, 132623870, 132606804.
* NORint => NOR2 antigen. UDP-D-galactose + NORint <=> UDP + NOR2 antigen (R11377, EC 2.4.1.228). Catalysed by lactosylceramide 4-alpha-galactosyltransferase: 132633805, 132623870, 132606804.

This pathway is Glycosphingolipid biosynthesis - globo and isoglobo series - Lycium barbarum (goji berry).
KEGG pathway lbb00603
Class: Metabolism > Glycan biosynthesis and metabolism
